A KEGG organism pathway
Organism: Bdellovibrio reynosensis (Prokaryotes > Bacteria > Bdellovibrionota > Bdellovibrio)
Genes are placed on KEGG's reference pathway by orthology. The organism may not use every step.
Only part of this genome's gene assignments is listed here.

Reaction sequence 1
Step 1: D-Fructose 6-phosphate + D-Glyceraldehyde 3-phosphate <=> D-Erythrose 4-phosphate + D-Xylulose 5-phosphate (R01067, EC 2.2.1.1). Catalysed by transketolase: MNR06_13870.
Step 2: D-Erythrose 4-phosphate + D-Fructose 6-phosphate <=> Sedoheptulose 7-phosphate + D-Glyceraldehyde 3-phosphate. Sedoheptulose 7-phosphate + D-Glyceraldehyde 3-phosphate <=> D-Erythrose 4-phosphate + D-Fructose 6-phosphate (R08575, EC 2.2.1.2). Catalysed by transaldolase: fsa (MNR06_11650).
Step 3: Sedoheptulose 7-phosphate + D-Glyceraldehyde 3-phosphate <=> D-Ribose 5-phosphate + D-Xylulose 5-phosphate (R01641, EC 2.2.1.1). Catalysed by transketolase: MNR06_13870.
Step 4: D-Xylulose 5-phosphate <=> D-Ribulose 5-phosphate. D-Ribulose 5-phosphate <=> D-Xylulose 5-phosphate (R01529, EC 5.1.3.1). Catalysed by ribulose-phosphate 3-epimerase: rpe (MNR06_00450).
Step 5: D-Ribulose 5-phosphate <=> D-Ribose 5-phosphate. D-Ribose 5-phosphate <=> D-Ribulose 5-phosphate (R01056, EC 5.3.1.6). Catalysed by ribose 5-phosphate isomerase B: MNR06_03425.

Further reactions
- D-Fructose 6-phosphate => D-Fructose 1,6-bisphosphate. ATP + D-Fructose 6-phosphate <=> ADP + D-Fructose 1,6-bisphosphate (R00756, EC 2.7.1.11). Catalysed by 6-phosphofructokinase 1: pfkA (MNR06_14370).
- D-Fructose 1,6-bisphosphate <=> D-Glyceraldehyde 3-phosphate. D-Fructose 1,6-bisphosphate <=> Glycerone phosphate + D-Glyceraldehyde 3-phosphate (R01068, EC 4.1.2.13). Catalysed by fructose-bisphosphate aldolase, class I: MNR06_02030.
- D-Ribose 5-phosphate <=> 5-Phospho-alpha-D-ribose 1-diphosphate. ATP + D-Ribose 5-phosphate <=> AMP + 5-Phospho-alpha-D-ribose 1-diphosphate (R01049, EC 2.7.6.1). Catalysed by ribose-phosphate pyrophosphokinase: MNR06_00670.
- alpha-D-Ribose 1-phosphate <=> D-Ribose 5-phosphate (R01057, EC 5.4.2.2). Catalysed by phosphomannomutase / phosphoglucomutase: MNR06_11825.
- 2-Deoxy-D-ribose 5-phosphate <=> D-Glyceraldehyde 3-phosphate. 2-Deoxy-D-ribose 5-phosphate <=> D-Glyceraldehyde 3-phosphate + Acetaldehyde (R01066, EC 4.1.2.4). Catalysed by deoxyribose-phosphate aldolase: deoC (MNR06_12175).

Name of this pathway: Pentose phosphate pathway - Bdellovibrio reynosensis
KEGG pathway brey00030
Class: Metabolism > Carbohydrate metabolism

Modules complete in this genome
- PRPP biosynthesis, ribose-5P => PRPP (M00005)
- Pentose phosphate pathway, non-oxidative phase, fructose-6P => ribose-5P (M00007)
